daphnetin modification

Organism: Solanum tuberosum
Source: PotatoCyc table of 20230103 (computationally predicted pathway/genome database)

Identifier: PWY-7055
Pathway class: Coumarins Biosynthesis
Linked pathways: daphnetin -> daphnin interconversion
Expected taxonomic range: Spermatophyta
Expected taxonomic range: Spermatophyta
References: PMID 18487633, 12480941, 10403826

Summary (from the reference record of this pathway):
Simple hydroxylated and methoxylated coumarins are widely distributed in plants as well as in microorganisms and animals. Contrary to that the more complex coumarins (e.g. bicoumarins) are often highly specific for certain plant families with only limited knowledge about their metabolic scope or physiological functions. Among the estimated 1000 natural occurring coumarins so far only a minority could be linked to metabolic activities in plants such as growth and development processes, or acting as peroxyl radical scavengers [PMID 12480941] and defense agents. Daphnetin (7,8-dihydroxycoumarin), the aglycone of daphnin, has been first isolated and characterized in Hydrangea macrophylla and later on shown to be present in other plant families as well (e.g. ). Daphnetin has been reported to undergo a variety of metabolic modifications. Besides position specific glycosylation in ring position 3 ([PMID 18487633]), 4 (), 7 () and 8 ( () daphnetin was also the exclusive substrate for a O-methyltransferase forming 7-hydroxy-8-methoxycoumarin (hydrangetin) ([PMID 12480941]). Interestingly, daphnetin had also been reported as a protein kinase inhibitor ([PMID 10403826]). The fact that its methoxylation modulated the kinase inhibition and as a result influenced cold acclimation and photosystem II excitation pressure in rye ([PMID 12480941]) has been discussed as a hormone-like signaling event () which has not been reported for coumarins before.

Reactions in order:
1. daphnetin + D-glucopyranose => daphnetin-8-glucoside + H2O (EC 2.4.1.-; RXN-13454)
   no enzyme is linked to this step in the database
2. UDP-α-D-glucose + daphnetin => UDP + 4-O- β -D-glucosyl-daphnetin + H+ (EC 2.4.1.126; RXN-13450)
   no enzyme is linked to this step in the database
3. S-adenosyl-L-methionine + daphnetin => S-adenosyl-L-homocysteine + 7-hydroxy-8-methoxycoumarin + H+ (EC 2.1.1.-; RXN-13448)
   no enzyme is linked to this step in the database
4. UDP-α-D-glucose + daphnetin => UDP + 3-O-β-D-glucosyl-daphnetin + H+ (EC 2.4.1.91; RXN-13452)
   enzyme: daphnetin 3-O-glucosyltransferase, encoded by Soltu.DM.02G021500, Soltu.DM.07G013820, Soltu.DM.07G013830, Soltu.DM.07G013940, Soltu.DM.07G013950

Genes (5): Soltu.DM.02G021500, Soltu.DM.07G013820, Soltu.DM.07G013830, Soltu.DM.07G013940, Soltu.DM.07G013950
